Pathway: Carbon fixation pathways in prokaryotes - Shewanella chilikensis
KEGG pathway schk00720
Organism: Shewanella chilikensis (Prokaryotes > Bacteria > other Gammaproteobacteria > Shewanella)
Derived from the reference map by orthology, which does not show that the pathway is active here.
Class: Metabolism > Energy metabolism

## Phosphate acetyltransferase-acetate kinase pathway, acetyl-CoA => acetate (module M00579, complete in this genome)
Step 1: Acetyl-CoA <=> Acetyl phosphate. Acetyl-CoA + Orthophosphate <=> CoA + Acetyl phosphate (R00230, EC 2.3.1.8). Catalysed by phosphate acetyltransferase: GII14_13645.
Step 2: Acetyl phosphate <=> Acetate. ATP + Acetate <=> ADP + Acetyl phosphate (R00315, EC 2.7.2.1). Catalysed by acetate kinase: GII14_13640.

## Reductive citrate cycle (Arnon-Buchanan cycle) (module M00173, partly present)
Step 1: Acetyl-CoA => Pyruvate. Reaction R01196 or R10866. No gene is listed for this step.
Step 2: Pyruvate => Phosphoenolpyruvate. ATP + Pyruvate + H2O <=> AMP + Phosphoenolpyruvate + Orthophosphate (R00199, EC 2.7.9.2). Catalysed by pyruvate, water dikinase: ppsA (GII14_09610).
Step 3: Phosphoenolpyruvate => Oxaloacetate. Orthophosphate + Oxaloacetate <=> H2O + Phosphoenolpyruvate + CO2 (R00345, EC 4.1.1.31). Catalysed by phosphoenolpyruvate carboxylase: GII14_01275.
Step 4: Oxaloacetate => (S)-Malate. (S)-Malate + NAD+ <=> Oxaloacetate + NADH + H+ (R00342, EC 1.1.1.37). Catalysed by malate dehydrogenase: mdh (GII14_04480).
Step 5: (S)-Malate <=> Fumarate. (S)-Malate <=> Fumarate + H2O (R01082, EC 4.2.1.2). Catalysed by fumarate hydratase, class I: GII14_10780; fumarate hydratase, class II: fumC (GII14_02540).
Step 6: Fumarate <=> Succinate. Quinone + Succinate <=> Hydroquinone + Fumarate (R02164, EC 1.3.5.1). Catalysed by succinate dehydrogenase flavoprotein subunit: GII14_01650; succinate dehydrogenase flavoprotein subunit: sdhA (GII14_08680); succinate dehydrogenase iron-sulfur subunit: sdhB (GII14_08685); succinate dehydrogenase cytochrome b subunit: sdhC (GII14_08670); succinate dehydrogenase membrane anchor subunit: sdhD (GII14_08675); succinate dehydrogenase iron-sulfur subunit: GII14_01655; succinate dehydrogenase subunit C: GII14_01640, GII14_01645.
Step 7: Succinate => Succinyl-CoA. ATP + Succinate + CoA <=> ADP + Orthophosphate + Succinyl-CoA (R00405, EC 6.2.1.5). Catalysed by succinyl-CoA synthetase alpha subunit: sucD (GII14_08705); succinyl-CoA synthetase beta subunit: sucC (GII14_08700).
Step 8: Succinyl-CoA => 2-Oxoglutarate. Reaction R01197. No gene is listed for this step.
Step 9: 2-Oxoglutarate => Isocitrate. Isocitrate + NADP+ <=> 2-Oxoglutarate + CO2 + NADPH + H+ (R00267, EC 1.1.1.42). Catalysed by isocitrate dehydrogenase: GII14_09765.
Step 10: Isocitrate => cis-Aconitate. Isocitrate <=> cis-Aconitate + H2O (R01900, EC 4.2.1.3). Catalysed by aconitate hydratase: acnA (GII14_17950); aconitate hydratase 2 / 2-methylisocitrate dehydratase: acnB (GII14_02125).
Step 11: cis-Aconitate => Citrate. Citrate <=> cis-Aconitate + H2O (R01325, EC 4.2.1.3). Catalysed by aconitate hydratase: acnA; aconitate hydratase 2 / 2-methylisocitrate dehydratase: acnB.
Step 12: Citrate => (3S)-Citryl-CoA. Reaction R01322. No gene is listed for this step.
Step 13: (3S)-Citryl-CoA => Oxaloacetate + Acetyl-CoA. Reaction R00354. No gene is listed for this step.

## Reductive acetyl-CoA pathway (Wood-Ljungdahl pathway) (module M00377, partly present)
Step 1: CO2 => CO. CO + H2O + 2 Oxidized ferredoxin <=> CO2 + 2 Reduced ferredoxin + 2 H+ (R07157, EC 1.2.7.4). Catalysed by anaerobic carbon-monoxide dehydrogenase iron sulfur subunit: GII14_05595; anaerobic carbon-monoxide dehydrogenase catalytic subunit: cooS (GII14_05600).
Step 2: From the substrate of step 1: CO2 => Formate. Reaction R00134 or R12754. No gene is listed for this step.
Step 3: Formate + Tetrahydrofolate => 10-Formyltetrahydrofolate. Tetrahydrofolate + Formate + ATP <=> ADP + Orthophosphate + 10-Formyltetrahydrofolate (R00943, EC 6.3.4.3). Catalysed by formate--tetrahydrofolate ligase: GII14_03145.
Step 4: 10-Formyltetrahydrofolate => 5,10-Methenyltetrahydrofolate. 5,10-Methenyltetrahydrofolate + H2O <=> 10-Formyltetrahydrofolate + H+ (R01655, EC 3.5.4.9). Catalysed by methylenetetrahydrofolate dehydrogenase (NADP+) / methenyltetrahydrofolate cyclohydrolase: folD (GII14_14200).
Step 5: 5,10-Methenyltetrahydrofolate => 5,10-Methylenetetrahydrofolate. 5,10-Methylenetetrahydrofolate + NADP+ <=> 5,10-Methenyltetrahydrofolate + NADPH (R01220, EC 1.5.1.5). Catalysed by methylenetetrahydrofolate dehydrogenase (NADP+) / methenyltetrahydrofolate cyclohydrolase: folD.
Step 6: 5,10-Methylenetetrahydrofolate => 5-Methyltetrahydrofolate. 5-Methyltetrahydrofolate + NAD+ <=> 5,10-Methylenetetrahydrofolate + NADH + H+ (R07168, EC 1.5.1.54). Catalysed by methylenetetrahydrofolate reductase (NADH): metF (GII14_02310).
Step 7: CO + 5-Methyltetrahydrofolate => Tetrahydrofolate + Acetyl-CoA. Reaction R02289 then R08433 or R10243. No gene is listed for this step.

## Further reactions
  Acetyl-CoA => Malonyl-CoA. ATP + Acetyl-CoA + HCO3- <=> ADP + Orthophosphate + Malonyl-CoA (R00742, EC 6.4.1.2). Catalysed by acetyl-CoA carboxylase biotin carboxyl carrier protein: GII14_19015.
  Acetoacetyl-CoA => Acetyl-CoA. 2 Acetyl-CoA <=> CoA + Acetoacetyl-CoA (R00238, EC 2.3.1.9). Catalysed by acetyl-CoA C-acetyltransferase: GII14_09020.
  Fumarate <=> Succinate. Succinate + 2 Ferricytochrome c <=> Fumarate + 2 Ferrocytochrome c (R13137, EC 1.3.2.4). Catalysed by fumarate reductase (cytochrome): GII14_18165.
  Acetate => Acetyl-CoA. ATP + Acetate + CoA <=> AMP + Diphosphate + Acetyl-CoA (R00235, EC 6.2.1.1). Catalysed by acetyl-CoA synthetase: acs (GII14_10125).

## Modules complete in this genome
  Phosphate acetyltransferase-acetate kinase pathway, acetyl-CoA => acetate (M00579)
